# Aminoacyl-tRNA biosynthesis - Chryseobacterium piperi
KEGG pathway cpip00970
Organism: Chryseobacterium piperi (Prokaryotes > Bacteria > Bacteroidota > Chryseobacterium)
Projected from a reference pathway through KEGG orthologs, so not all of it need apply to this organism.
Class: Genetic Information Processing > Translation

## Reactions
L-Tyrosine => L-Tyrosyl-tRNA(Tyr). ATP + L-Tyrosine + tRNA(Tyr) <=> AMP + Diphosphate + L-Tyrosyl-tRNA(Tyr) (R02918, EC 6.1.1.1). Catalysed by tyrosyl-tRNA synthetase: CJF12_08675, CJF12_18680.
L-Alanine => L-Alanyl-tRNA. ATP + L-Alanine + tRNA(Ala) <=> AMP + Diphosphate + L-Alanyl-tRNA (R03038, EC 6.1.1.7). Catalysed by alanyl-tRNA synthetase: CJF12_08180.
L-Arginine => L-Arginyl-tRNA(Arg). ATP + L-Arginine + tRNA(Arg) <=> AMP + Diphosphate + L-Arginyl-tRNA(Arg) (R03646, EC 6.1.1.19). Catalysed by arginyl-tRNA synthetase: CJF12_17620.
L-Asparagine => L-Asparaginyl-tRNA(Asn). ATP + L-Asparagine + tRNA(Asn) <=> AMP + Diphosphate + L-Asparaginyl-tRNA(Asn) (R03648, EC 6.1.1.22). Catalysed by asparaginyl-tRNA synthetase: CJF12_18800.
L-Cysteine => L-Cysteinyl-tRNA(Cys). ATP + L-Cysteine + tRNA(Cys) <=> AMP + Diphosphate + L-Cysteinyl-tRNA(Cys) (R03650, EC 6.1.1.16). Catalysed by cysteinyl-tRNA synthetase: CJF12_11765.
L-Glutamate => L-Glutamyl-tRNA(Gln). ATP + L-Glutamate + tRNA(Gln) <=> AMP + Diphosphate + L-Glutamyl-tRNA(Gln) (R03651, EC 6.1.1.24). Catalysed by nondiscriminating glutamyl-tRNA synthetase: CJF12_16470.
L-Glutamine => Glutaminyl-tRNA. ATP + L-Glutamine + tRNA(Gln) <=> AMP + Diphosphate + Glutaminyl-tRNA (R03652, EC 6.1.1.18). Catalysed by glutaminyl-tRNA synthetase: CJF12_00260.
Glycine => Glycyl-tRNA(Gly). ATP + Glycine + tRNA(Gly) <=> AMP + Diphosphate + Glycyl-tRNA(Gly) (R03654, EC 6.1.1.14). Catalysed by glycyl-tRNA synthetase: CJF12_13310.
L-Histidine => L-Histidyl-tRNA(His). ATP + L-Histidine + tRNA(His) <=> AMP + Diphosphate + L-Histidyl-tRNA(His) (R03655, EC 6.1.1.21). Catalysed by histidyl-tRNA synthetase: CJF12_02850.
L-Isoleucine => L-Isoleucyl-tRNA(Ile). ATP + L-Isoleucine + tRNA(Ile) <=> AMP + Diphosphate + L-Isoleucyl-tRNA(Ile) (R03656, EC 6.1.1.5). Catalysed by isoleucyl-tRNA synthetase: CJF12_15775.
L-Leucine => L-Leucyl-tRNA. ATP + L-Leucine + tRNA(Leu) <=> AMP + Diphosphate + L-Leucyl-tRNA (R03657, EC 6.1.1.4). Catalysed by leucyl-tRNA synthetase: CJF12_16670.
L-Lysine => L-Lysyl-tRNA. ATP + L-Lysine + tRNA(Lys) <=> AMP + Diphosphate + L-Lysyl-tRNA (R03658, EC 6.1.1.6). Catalysed by lysyl-tRNA synthetase, class II: lysS (CJF12_07420).
L-Methionine => L-Methionyl-tRNA. ATP + L-Methionine + tRNA(Met) <=> AMP + Diphosphate + L-Methionyl-tRNA (R03659, EC 6.1.1.10). Catalysed by methionyl-tRNA synthetase: CJF12_07095.
L-Methionyl-tRNA + 10-Formyltetrahydrofolate <=> Tetrahydrofolate + N-Formylmethionyl-tRNA (R03940, EC 2.1.2.9). Catalysed by methionyl-tRNA formyltransferase: CJF12_18215.
L-Phenylalanine => L-Phenylalanyl-tRNA(Phe). ATP + L-Phenylalanine + tRNA(Phe) <=> AMP + Diphosphate + L-Phenylalanyl-tRNA(Phe) (R03660, EC 6.1.1.20). Catalysed by phenylalanyl-tRNA synthetase alpha chain: CJF12_09795; phenylalanyl-tRNA synthetase beta chain: CJF12_01895.
L-Proline => L-Prolyl-tRNA(Pro). ATP + L-Proline + tRNA(Pro) <=> AMP + Diphosphate + L-Prolyl-tRNA(Pro) (R03661, EC 6.1.1.15). Catalysed by prolyl-tRNA synthetase: CJF12_08080.
L-Serine => L-Seryl-tRNA(Ser). ATP + L-Serine + tRNA(Ser) <=> AMP + Diphosphate + L-Seryl-tRNA(Ser) (R03662, EC 6.1.1.11). Catalysed by seryl-tRNA synthetase: CJF12_15495.
L-Threonine => L-Threonyl-tRNA(Thr). ATP + L-Threonine + tRNA(Thr) <=> AMP + Diphosphate + L-Threonyl-tRNA(Thr) (R03663, EC 6.1.1.3). Catalysed by threonyl-tRNA synthetase: CJF12_04865.
L-Tryptophan => L-Tryptophanyl-tRNA(Trp). ATP + L-Tryptophan + tRNA(Trp) <=> AMP + Diphosphate + L-Tryptophanyl-tRNA(Trp) (R03664, EC 6.1.1.2). Catalysed by tryptophanyl-tRNA synthetase: trpS (CJF12_15745).
L-Valine => L-Valyl-tRNA(Val). ATP + L-Valine + tRNA(Val) <=> AMP + Diphosphate + L-Valyl-tRNA(Val) (R03665, EC 6.1.1.9). Catalysed by valyl-tRNA synthetase: CJF12_18840.
L-Aspartate => L-Aspartyl-tRNA(Asp). tRNA(Asp) + L-Aspartate + ATP <=> L-Aspartyl-tRNA(Asp) + Diphosphate + AMP (R05577, EC 6.1.1.12). Catalysed by aspartyl-tRNA synthetase: CJF12_16780.
L-Glutamate => L-Glutamyl-tRNA(Glu). tRNA(Glu) + L-Glutamate + ATP <=> L-Glutamyl-tRNA(Glu) + Diphosphate + AMP (R05578, EC 6.1.1.24). Catalysed by nondiscriminating glutamyl-tRNA synthetase: CJF12_16470.
L-Serine => L-Seryl-tRNA(Sec). ATP + L-Serine + tRNA(Sec) <=> AMP + Diphosphate + L-Seryl-tRNA(Sec) (R08218, EC 6.1.1.11). Catalysed by seryl-tRNA synthetase: CJF12_15495.

## Other genes on the map
CJF12_05060: tRNA-Ala [K14218]
CJF12_09230: tRNA-Ala [K14218]
CJF12_11130: tRNA-Ala [K14218]
CJF12_11180: tRNA-Ala [K14218]
CJF12_16105: tRNA-Ala [K14218]
CJF12_16130: tRNA-Ala [K14218]
CJF12_01615: tRNA-Arg [K14219]
CJF12_02285: tRNA-Arg [K14219]
CJF12_05355: tRNA-Arg [K14219]
CJF12_09125: tRNA-Arg [K14219]
CJF12_09150: tRNA-Arg [K14219]
CJF12_15045: tRNA-Asn [K14220]
CJF12_15055: tRNA-Asn [K14220]
CJF12_08885: tRNA-Asp [K14221]
CJF12_08890: tRNA-Asp [K14221]
CJF12_08895: tRNA-Asp [K14221]
CJF12_18050: tRNA-Cys [K14222]
CJF12_17680: tRNA-Gln [K14223]
CJF12_12370: tRNA-Glu [K14224]
CJF12_12385: tRNA-Glu [K14224]
CJF12_12390: tRNA-Glu [K14224]
CJF12_14570: tRNA-Gly [K14225]
CJF12_14585: tRNA-Gly [K14225]
CJF12_17095: tRNA-Gly [K14225]
CJF12_17110: tRNA-Gly [K14225]
CJF12_10440: tRNA-His [K14226]
CJF12_16715: tRNA-His [K14226]
CJF12_09235: tRNA-Ile [K14227]
CJF12_11135: tRNA-Ile [K14227]
CJF12_11185: tRNA-Ile [K14227]
CJF12_16100: tRNA-Ile [K14227]
CJF12_16125: tRNA-Ile [K14227]
CJF12_08385: tRNA-Leu [K14228]
CJF12_10100: tRNA-Leu [K14228]
CJF12_14565: tRNA-Leu [K14228]
CJF12_14575: tRNA-Leu [K14228]
CJF12_14580: tRNA-Leu [K14228]
CJF12_14590: tRNA-Leu [K14228]
CJF12_10095: tRNA-Lys [K14229]
CJF12_10105: tRNA-Lys [K14229]
CJF12_10435: tRNA-Lys [K14229]
CJF12_02600: tRNA-Met [K14230]
CJF12_02605: tRNA-Met [K14230]
CJF12_02610: tRNA-Met [K14230]
CJF12_02615: tRNA-Met [K14230]
CJF12_10675: tRNA-Met [K14230]
CJF12_11290: tRNA-Met [K14230]
CJF12_00230: tRNA-Phe [K14231]
CJF12_19885: tRNA-Phe [K14231]
CJF12_09120: tRNA-Pro [K14232]
CJF12_09145: tRNA-Pro [K14232]
CJF12_06140: tRNA-Ser [K14233]
CJF12_06620: tRNA-Ser [K14233]
CJF12_09115: tRNA-Ser [K14233]
CJF12_09960: tRNA-Ser [K14233]
CJF12_17085: tRNA-Thr [K14234]
CJF12_17100: tRNA-Thr [K14234]
CJF12_17115: tRNA-Thr [K14234]
CJF12_17150: tRNA-Trp [K14235]
CJF12_17090: tRNA-Tyr [K14236]
CJF12_17105: tRNA-Tyr [K14236]
CJF12_14115: tRNA-Val [K14237]
CJF12_14120: tRNA-Val [K14237]
